Fatty acid activation in Frateuria terrea CGMCC 1 7053
Subsystem of EMBL GEMs Frateuria terrea CGMCC 1 7053, a genome-scale metabolic model of Frateuria terrea CGMCC 1 7053. It holds 5 reactions and 1 gene.
The model file names no subsystems; reactions are grouped by the subsystem or pathway that their identifiers have in BiGG, VMH, KEGG or MetaCyc, so a group may be only a fragment of its pathway.

1. Fatty acid  CoA ligase  hexadecanoate (FACOAL160), EC 6.2.1.3
   ATP + CoA + Hexadecanoate (n-C16:0) => AMP + Palmitoyl-CoA (n-C16:0CoA) + Diphosphate  (cytosol)
   Genes: WP_091335794.1

2. Fatty acid  CoA ligase  hexadecenoate (FACOAL161)
   ATP + CoA + Hexadecenoate (n-C16:1) => AMP + Hexadecenoyl-CoA (n-C16:1CoA) + Diphosphate  (cytosol)
   Genes: WP_091335794.1

3. Fatty acid  CoA ligase  octadecanoate (FACOAL180), EC 6.2.1.3
   ATP + CoA + Octadecanoate (n-C18:0) => AMP + Diphosphate + Stearoyl-CoA (n-C18:0CoA)  (cytosol)
   Genes: WP_091335794.1

4. Fatty acid  CoA ligase  octadecenoate (FACOAL181)
   ATP + CoA + Octadecenoate (n-C18:1) => AMP + Octadecenoyl-CoA (n-C18:1CoA) + Diphosphate  (cytosol)
   Genes: WP_091335794.1

5. Fatty-acid--CoA ligase (octanoate) (FACOAL80), EC 6.2.1.3
   ATP + CoA + Octanoate (n-C8:0) => AMP + Octanoyl-CoA (n-C8:0CoA) + Diphosphate  (cytosol)
   Genes: WP_091335794.1